Klebsiella sp. WP4-W18-ESBL-05
==============================

Carbohydrate-active enzymes of this genome, by CAZy family (locus or protein name [GenBank protein]).
Taxonomy ID: 2675713
Lineage: cellular organisms; Bacteria; Pseudomonadati; Pseudomonadota; Gammaproteobacteria; Enterobacterales; Enterobacteriaceae; Klebsiella; unclassified Klebsiella
Glycoside Hydrolases (GH) in 80 proteins; GlycosylTransferases (GT) in 49 proteins; Polysaccharide Lyases (PL) in 8 proteins; Carbohydrate Esterases (CE) in 8 proteins; Carbohydrate-Binding Modules (CBM) in 10 proteins

GH1 (9): WP4W18E05_34910 (AscB) [BBR60123.1]; WP4W18E05_36600 (fragment) [BBR60292.1]; WP4W18E05_00800 (BglA) [BBR56712.1]; WP4W18E05_09790 (fragment) [BBR57611.1]; WP4W18E05_09040 [BBR57536.1]; WP4W18E05_24680 [BBR59100.1]; WP4W18E05_14950 [BBR58127.1]; WP4W18E05_32920 [BBR59924.1]; WP4W18E05_29710 [BBR59603.1]
GH2 (1): WP4W18E05_25820 (LacZ) [BBR59214.1]
GH3 (5): WP4W18E05_25290 (NagZ) [BBR59161.1]; WP4W18E05_21230 [BBR58755.1]; WP4W18E05_19550 [BBR58587.1]; WP4W18E05_18280 [BBR58460.1]; WP4W18E05_29620 (BglX) [BBR59594.1]
GH4 (6): WP4W18E05_00160 [BBR56648.1]; WP4W18E05_19290 [BBR58561.1]; WP4W18E05_33250 [BBR59957.1]; WP4W18E05_39980 [BBR60630.1]; WP4W18E05_18190 [BBR58451.1]; WP4W18E05_14450 [BBR58077.1]
GH5 (1): WP4W18E05_15410 [BBR58173.1]
GH5+CBM35 (1): WP4W18E05_00810 [BBR56713.1]
GH8 (1): WP4W18E05_02720 (BcsZ) [BBR56904.1]
GH13 (4): WP4W18E05_41570 [BBR60789.1]; WP4W18E05_21040 [BBR58736.1]; WP4W18E05_06880 [BBR57320.1]; WP4W18E05_02230 [BBR56855.1]
GH18 (1): WP4W18E05_18980 [BBR58530.1]
GH23 (8): WP4W18E05_05250 [BBR57157.1]; WP4W18E05_33630 (MltF) [BBR59995.1]; WP4W18E05_43100 [BBR60942.1]; WP4W18E05_08470 (MltC) [BBR57479.1]; WP4W18E05_P20100 (fragment) [BBR61478.1]; WP4W18E05_38760 [BBR60508.1]; WP4W18E05_40350 (SlT) [BBR60667.1]; WP4W18E05_26070 (EmtA) [BBR59239.1]
GH23+CBM50+CBM50 (1): WP4W18E05_37850 (MltD) [BBR60417.1]
GH24 (3): WP4W18E05_37300 [BBR60362.1]; WP4W18E05_23170 [BBR58949.1]; WP4W18E05_02840 [BBR56916.1]
GH28 (3): WP4W18E05_29600 [BBR59592.1]; WP4W18E05_40890 [BBR60721.1]; WP4W18E05_30300 (PehX) [BBR59662.1]
GH31 (2): WP4W18E05_01370 [BBR56769.1]; WP4W18E05_15000 [BBR58132.1]
GH32 (2): WP4W18E05_45370 [BBR61169.1]; WP4W18E05_09970 [BBR57629.1]
GH33 (1): WP4W18E05_22400 [BBR58872.1]
GH36 (1): WP4W18E05_06360 [BBR57268.1]
GH38 (4): WP4W18E05_08780 [BBR57510.1]; WP4W18E05_14120 [BBR58044.1]; WP4W18E05_42980 [BBR60930.1]; WP4W18E05_15320 [BBR58164.1]
GH43 (1): WP4W18E05_39140 [BBR60546.1]
GH43+CBM91 (1): WP4W18E05_08020 [BBR57434.1]
GH73 (1): WP4W18E05_17920 [BBR58424.1]
GH77 (1): WP4W18E05_03820 (MalQ) [BBR57014.1]
GH78 (1): WP4W18E05_27430 (RamA) [BBR59375.1]
GH88 (2): WP4W18E05_29990 [BBR59631.1]; WP4W18E05_07770 [BBR57409.1]
GH102 (1): WP4W18E05_36160 (MltA) [BBR60248.1]
GH103 (1): WP4W18E05_34800 [BBR60112.1]
GH105 (3): WP4W18E05_40900 [BBR60722.1]; WP4W18E05_27380 [BBR59370.1]; WP4W18E05_41070 [BBR60739.1]
GH108 (1): WP4W18E05_12680 (LyS) [BBR57900.1]
GH127 (1): WP4W18E05_31640 [BBR59796.1]
GH130 (1): WP4W18E05_06890 [BBR57321.1]
GH154 (2): WP4W18E05_29970 [BBR59629.1]; WP4W18E05_07750 [BBR57407.1]
GHnc (3): WP4W18E05_P11140 [BBR61398.1]; WP4W18E05_02240 [BBR56856.1]; WP4W18E05_18100 (MltG) [BBR58442.1]
GT2 (9): WP4W18E05_26590 [BBR59291.1]; WP4W18E05_29030 (WcaE) [BBR59535.1]; WP4W18E05_03250 (ArnC) [BBR56957.1]; WP4W18E05_01980 [BBR56830.1]; WP4W18E05_29070 (WcaA) [BBR59539.1]; WP4W18E05_17650 (MdoH) [BBR58397.1]; WP4W18E05_02700 (BcsA) [BBR56902.1]; WP4W18E05_P11780 [BBR61462.1]; WP4W18E05_28440 (fragment) [BBR59476.1]
GT2+GT25 (1): WP4W18E05_01040 [BBR56736.1]
GT4 (7): WP4W18E05_28920 (WcaL) [BBR59524.1]; WP4W18E05_01880 (WaaG) [BBR56820.1]; WP4W18E05_28980 (WcaI) [BBR59530.1]; WP4W18E05_29050 [BBR59537.1]; WP4W18E05_40440 [BBR60676.1]; WP4W18E05_28790 (WbpZ) [BBR59511.1]; WP4W18E05_28800 (WbpY) [BBR59512.1]
GT4+GT2+GT4 (1): WP4W18E05_28830 [BBR59515.1]
GT5 (2): WP4W18E05_P11530 (GlgA) (fragment) [BBR61437.1]; WP4W18E05_03730 (GlgA) [BBR57005.1]
GT8 (1): WP4W18E05_01900 (WaaO) [BBR56822.1]
GT9 (4): WP4W18E05_01940 [BBR56826.1]; WP4W18E05_07190 [BBR57351.1]; WP4W18E05_01870 (WaaQ) [BBR56819.1]; WP4W18E05_01930 (RfaC) [BBR56825.1]
GT19 (1): WP4W18E05_38080 (LpxB) [BBR60440.1]
GT26 (1): WP4W18E05_44650 (WecG) [BBR61097.1]
GT28 (1): WP4W18E05_39460 (MurG) [BBR60578.1]
GT30 (1): WP4W18E05_01860 [BBR56818.1]
GT35 (3): WP4W18E05_03740 (GlgP) [BBR57006.1]; WP4W18E05_P11520 [BBR61436.1]; WP4W18E05_03810 (MalP) [BBR57013.1]
GT51 (4): WP4W18E05_38450 (MrcB) [BBR60477.1]; WP4W18E05_04020 [BBR57034.1]; WP4W18E05_05700 (MtgA) [BBR57202.1]; WP4W18E05_33220 [BBR59954.1]
GT56 (1): WP4W18E05_44670 (WecF) [BBR61099.1]
GT73 (2): WP4W18E05_21620 [BBR58794.1]; WP4W18E05_01910 (RfaZ) [BBR56823.1]
GT83 (1): WP4W18E05_03280 (ArnT) [BBR56960.1]
GT107+GT107 (1): WP4W18E05_40390 (KpsC) [BBR60671.1]
GT108 (1): WP4W18E05_06900 [BBR57322.1]
GT112 (1): WP4W18E05_31150 [BBR59747.1]
GT119 (2): WP4W18E05_39470 (FtsW) [BBR60579.1]; WP4W18E05_13390 [BBR57971.1]
GT120 (1): WP4W18E05_44660 (WzyE) [BBR61098.1]
GT121 (1): WP4W18E05_01920 (WaaL) [BBR56824.1]
PL9 (1): WP4W18E05_46340 [BBR61266.1]
PL17 (2): WP4W18E05_26350 [BBR59267.1]; WP4W18E05_17060 (fragment) [BBR58338.1]
PL22 (2): WP4W18E05_09660 (OgL) [BBR57598.1]; WP4W18E05_09620 [BBR57594.1]
PL38 (2): WP4W18E05_26340 [BBR59266.1]; WP4W18E05_26290 [BBR59261.1]
PL42 (1): WP4W18E05_00260 [BBR56658.1]
CE4+GH153 (2): WP4W18E05_26580 (PgaB) [BBR59290.1]; WP4W18E05_P11770 (PgaB) [BBR61461.1]
CE8 (2): WP4W18E05_24250 (YbhC) [BBR59057.1]; WP4W18E05_14470 [BBR58079.1]
CE9 (3): WP4W18E05_32200 [BBR59852.1]; WP4W18E05_13710 (NagA) [BBR58003.1]; WP4W18E05_06410 (AgaA) [BBR57273.1]
CE11 (1): WP4W18E05_39400 (LpxC) [BBR60572.1]
CBM34+GH13 (1): WP4W18E05_10880 [BBR57720.1]
CBM48+GH13 (3): WP4W18E05_P11550 (GlgB) [BBR61439.1]; WP4W18E05_03710 (GlgX) [BBR57003.1]; WP4W18E05_03700 (GlgB) [BBR57002.1]
CBM50 (3): WP4W18E05_35640 (NlpD) [BBR60196.1]; WP4W18E05_26850 [BBR59317.1]; WP4W18E05_09220 [BBR57554.1]